Organism: Oryza sativa ssp. japonica
Source: MapMan bin assignment (PLAZA 5.0)

Genes assigned to this bin (1):
- LOC4339248 (sulfite reductase [ferredoxin], chloroplastic)

MapMan bin: Nutrient uptake > sulfur assimilation > sulfate assimilation > Fd-dependent sulfite reductase (SIR)
Identifier: 25.2.1.4
Parent bin: Nutrient uptake > sulfur assimilation > sulfate assimilation
